Organism: Streptomyces monashensis. Proteins placed by automatic annotation (unreviewed entries).

Sub-pathway: UDP-N-acetyl-alpha-D-glucosamine from N-acetyl-alpha-D-glucosamine 1-phosphate
Step 1 of 1: UDP-N-acetylglucosamine diphosphorylase (EC 2.7.7.23); glucosamine-1-phosphate N-acetyltransferase (EC 2.3.1.157). Genes: glmU (BIV23_04260, A0A1S2QNT2)
  N-acetyl-alpha-D-glucosamine 1-phosphate + UTP + H(+) = UDP-N-acetyl-alpha-D-glucosamine + diphosphate [RHEA:13509]
  alpha-D-glucosamine 1-phosphate + acetyl-CoA = N-acetyl-alpha-D-glucosamine 1-phosphate + CoA + H(+) [RHEA:13725]

Pathway: UDP-N-acetyl-alpha-D-glucosamine biosynthesis (nucleotide-sugar biosynthesis) in Streptomyces monashensis.
